# Teichoic acid biosynthesis - Sphingobacterium thalpophilum
KEGG pathway stha00552
Organism: Sphingobacterium thalpophilum (Prokaryotes > Bacteria > Bacteroidota > Sphingobacterium)
The steps and any description are KEGG's general ones. This genome's genes are matched to them by orthology.
Class: Metabolism > Glycan biosynthesis and metabolism

Reactions:
CDP-choline + (FucNAc4N)1 (GalNAc)2 (Glc)1 (Rib-ol)1 (P)1 (PP-Und)1 => (Cho)1 (FucNAc4N)1 (GalNAc)2 (Glc)1 (Rib-ol)1 (P)2 (PP-Und)1. CDP-choline + G13199 <=> CMP + G13200 (R12821, EC 2.7.8.-). Catalysed by lipopolysaccharide cholinephosphotransferase: NCTC11429_03839.
di-trans,poly-cis-Undecaprenyl diphosphate => di-trans,poly-cis-Undecaprenyl phosphate. di-trans,poly-cis-Undecaprenyl diphosphate + H2O <=> di-trans,poly-cis-Undecaprenyl phosphate + Orthophosphate (R05627, EC 3.6.1.27). Catalysed by undecaprenyl-diphosphatase: uppP (NCTC11429_04978).
